Organism: Carica papaya
Source: MapMan bin assignment (PLAZA 5.0)

Genes assigned to this bin (1):
- Cpa.g.sc44.11

MapMan bin: Protein biosynthesis > translation initiation > mRNA loading > eIF-iso4F unwinding complex > component eIF-iso4E
Identifier: 17.4.2.4.1
Parent bin: Protein biosynthesis > translation initiation > mRNA loading > eIF-iso4F unwinding complex
